1853130.6 (emmamglass/ProbioticsAndWomensHealth): Pentose and glucuronate interconversions
Organism: Pseudomonas silesiensis
10 reactions and 27 genes.
The model file names no subsystems; reactions are grouped by the subsystem or pathway that their identifiers have in BiGG, VMH, KEGG or MetaCyc, so a group may be only a fragment of its pathway.
Gene identifiers with a prefix, such as psil:PMA3_08420, appear to be sequence matches in KEGG and can belong to other species.

- UTP + Glucose-1-phosphate ⇌ UDP-glucose + PPi in the cytosol. GALU (EC 2.7.7.9), encoded by psil:PMA3_08420 or psil:PMA3_15940.
- D-Altronate → H2O + 2-keto-3-deoxygluconate in the cytosol. D-Altronate Hydro-Lyase (2-Dehydro-3-Deoxy-D-Gluconate-Forming) (EC 4.2.1.7), encoded by psil:PMA3_19285.
- NAD + 2-keto-3-deoxygluconate ⇌ 2,5-Diketo-3-deoxy-D-gluconate + NADH + H+ in the cytosol. 2-Dehydro-3-deoxy-D-gluconate:NAD+ 5-oxidoreductase (EC 1.1.1.125, 1.1.1.127), encoded by paf:PAM18_2812 or bmj:BMULJ_03216 or cwo:Cwoe_2339.
- D-Mannonate → H2O + 2-keto-3-deoxygluconate in the cytosol. D-mannonate hydro-lyase (EC 4.2.1.8), encoded by sgl:SG1838.
- 2-Dehydro-3-deoxy-D-xylonate → H2O + 2,5-Dioxopentanoate in the cytosol. 2-dehydro-3-deoxy-D-arabinonate hydro-lyase (2,5-dioxopentanoate-forming) (EC 4.2.1.141), encoded by htu:Htur_4483.
- 2,5-Dioxopentanoate + H2O + NADP ⇌ NADPH + 2-Oxoglutarate + 2 H+ in the cytosol. 2,5-dioxopentanoate:NADP+ 5-oxidoreductase (EC 1.2.1.26, 1.2.1.3), encoded by psil:PMA3_16845 or rfr:Rfer_1025 or bxe:Bxe_A0172 or cnc:CNE_BB1p05400 or sld:T261_0279 or psil:PMA3_19280 or saln:SALB1_2580 or gba:J421_4056 or psil:PMA3_16470 or psil:PMA3_22180 or psil:PMA3_19190 or psil:PMA3_26270 or psil:PMA3_02220 or ctt:CtCNB1_3907 or psil:PMA3_15235.
- NAD + D-Altronate ⇌ D-Tagaturonate + NADH + H+ in the cytosol. D-Altronate:NAD+ 3-oxidoreductase (EC 1.1.1.58), encoded by sbu:SpiBuddy_3010.
- D-Lyxitol + NAD ⇌ NADH + H+ + D-Lyxulose in the cytosol. D-arabinitol:NAD 4-oxidoreductase (EC 1.1.1.11), encoded by psts:E05_23030.
- ATP + D-Lyxulose ⇌ ADP + D-Xylulose5-phosphate + H+ in the cytosol. Xylulokinase (EC 2.7.1.17), encoded by psil:PMA3_13360.
- Xylitol + NAD ⇌ NADH + H+ + D-Lyxulose in the cytosol. 2,3-cis-polyol(DPN) dehydrogenase (C3-5) (EC 1.1.1.9), encoded by psil:PMA3_16775.

Genes: psil:PMA3_13360, psil:PMA3_16845, rfr:Rfer_1025, bxe:Bxe_A0172, cnc:CNE_BB1p05400, sld:T261_0279, psil:PMA3_19280, saln:SALB1_2580, gba:J421_4056, psil:PMA3_16470, psil:PMA3_22180, psil:PMA3_19190, psil:PMA3_26270, psil:PMA3_02220, ctt:CtCNB1_3907, psil:PMA3_15235, psil:PMA3_08420, psil:PMA3_15940, paf:PAM18_2812, bmj:BMULJ_03216, cwo:Cwoe_2339, psil:PMA3_19285, sgl:SG1838, htu:Htur_4483, sbu:SpiBuddy_3010, psts:E05_23030, psil:PMA3_16775